Pantothenate and CoA biosynthesis - Thalassospira xiamenensis
KEGG pathway txi00770
Organism: Thalassospira xiamenensis (Prokaryotes > Bacteria > Alphaproteobacteria > Thalassospira)
Projected from a reference pathway through KEGG orthologs, so not all of it need apply to this organism.
Class: Metabolism > Metabolism of cofactors and vitamins

[Coenzyme A biosynthesis, pantothenate => CoA (module M00120, complete in this genome)]
1. Pantothenate => D-4'-Phosphopantothenate. ATP + Pantothenate <=> ADP + D-4'-Phosphopantothenate (R03018, EC 2.7.1.33). Catalysed by type III pantothenate kinase: TH3_10560.
2. D-4'-Phosphopantothenate => (R)-4'-Phosphopantothenoyl-L-cysteine. CTP + D-4'-Phosphopantothenate + L-Cysteine <=> CMP + Diphosphate + (R)-4'-Phosphopantothenoyl-L-cysteine (R04231, EC 6.3.2.5). Catalysed by phosphopantothenoylcysteine decarboxylase / phosphopantothenate---cysteine ligase: TH3_20280.
3. (R)-4'-Phosphopantothenoyl-L-cysteine => Pantetheine 4'-phosphate. (R)-4'-Phosphopantothenoyl-L-cysteine <=> Pantetheine 4'-phosphate + CO2 (R03269, EC 4.1.1.36). Catalysed by phosphopantothenoylcysteine decarboxylase / phosphopantothenate---cysteine ligase: TH3_20280.
4. Pantetheine 4'-phosphate <=> Dephospho-CoA. ATP + Pantetheine 4'-phosphate <=> Diphosphate + Dephospho-CoA (R03035, EC 2.7.7.3). Catalysed by pantetheine-phosphate adenylyltransferase: coaD (TH3_11585).
5. Dephospho-CoA => CoA. ATP + Dephospho-CoA <=> ADP + CoA (R00130, EC 2.7.1.24). Catalysed by dephospho-CoA kinase: coaE (TH3_20035).

[Pyrimidine degradation, uracil => beta-alanine, thymine => 3-aminoisobutanoate (module M00046, complete in this genome)]
1. Uracil <=> 5,6-Dihydrouracil. 5,6-Dihydrouracil + NAD+ <=> Uracil + NADH + H+ (R00977, EC 1.3.1.1). Catalysed by dihydropyrimidine dehydrogenase (NAD+) subunit PreT: TH3_13460; dihydropyrimidine dehydrogenase (NAD+) subunit PreA: TH3_13455.
2. 5,6-Dihydrouracil => 3-Ureidopropionate. 5,6-Dihydrouracil + H2O <=> 3-Ureidopropionate (R02269, EC 3.5.2.2). Catalysed by dihydropyrimidinase: TH3_13405.
3. 3-Ureidopropionate => beta-Alanine. 3-Ureidopropionate + H2O <=> beta-Alanine + CO2 + Ammonia (R00905, EC 3.5.1.6). Catalysed by beta-ureidopropionase: TH3_13430; beta-ureidopropionase / N-carbamoyl-L-amino-acid hydrolase: TH3_13450.
4. New starting compound: Thymine => (R)-5,6-Dihydrothymine. (R)-5,6-Dihydrothymine + NAD+ <=> Thymine + NADH + H+ (R11026, EC 1.3.1.1). Catalysed by dihydropyrimidine dehydrogenase (NAD+) subunit PreT: TH3_13460; dihydropyrimidine dehydrogenase (NAD+) subunit PreA: TH3_13455.
5. (R)-5,6-Dihydrothymine => (R)-3-Ureidoisobutyrate. (R)-5,6-Dihydrothymine + H2O <=> (R)-3-Ureidoisobutyrate (R03055, EC 3.5.2.2). Catalysed by dihydropyrimidinase: TH3_13405.
6. (R)-3-Ureidoisobutyrate => (R)-3-Amino-2-methylpropanoate. (R)-3-Ureidoisobutyrate + H2O <=> (R)-3-Amino-2-methylpropanoate + CO2 + Ammonia (R04666, EC 3.5.1.6). Catalysed by beta-ureidopropionase: TH3_13430; beta-ureidopropionase / N-carbamoyl-L-amino-acid hydrolase: TH3_13450.

[Pantothenate biosynthesis, valine/L-aspartate => pantothenate (module M00119, partly present)]
1. L-Valine <=> 3-Methyl-2-oxobutanoic acid. L-Valine + 2-Oxoglutarate <=> 3-Methyl-2-oxobutanoic acid + L-Glutamate (R01214, EC 2.6.1.42). Catalysed by branched-chain amino acid aminotransferase: TH3_04650, TH3_16630, TH3_09435.
2. 3-Methyl-2-oxobutanoic acid => 2-Dehydropantoate. 5,10-Methylenetetrahydrofolate + 3-Methyl-2-oxobutanoic acid + H2O <=> Tetrahydrofolate + 2-Dehydropantoate (R01226, EC 2.1.2.11). Catalysed by 3-methyl-2-oxobutanoate hydroxymethyltransferase: panB (TH3_01715).
3. 2-Dehydropantoate <=> (R)-Pantoate. (R)-Pantoate + NADP+ <=> 2-Dehydropantoate + NADPH + H+ (R02472, EC 1.1.1.169). Catalysed by 2-dehydropantoate 2-reductase: TH3_16990.
4. New starting compound: L-Aspartate => beta-Alanine. Reaction R00489. No gene is listed for this step.
5. (R)-Pantoate + beta-Alanine => Pantothenate. ATP + (R)-Pantoate + beta-Alanine <=> AMP + Diphosphate + Pantothenate (R02473, EC 6.3.2.1). Catalysed by pantoate--beta-alanine ligase: TH3_01710.

[Further reactions]
  3-Aminopropanal => beta-Alanine. 3-Aminopropanal + NAD+ + H2O <=> beta-Alanine + NADH + H+ (R00904, EC 1.2.1.3). Catalysed by aldehyde dehydrogenase (NAD+): TH3_17320, TH3_10130.
  Pantetheine 4'-phosphate <=> Dephospho-CoA. Dephospho-CoA + H2O <=> Pantetheine 4'-phosphate + AMP (R03036, EC 3.6.1.9). Catalysed by nucleoside triphosphate diphosphatase: TH3_09865.
  CoA + Apo-[acyl-carrier protein] => Acyl-carrier protein + Adenosine 3',5'-bisphosphate. CoA + Apo-[acyl-carrier protein] <=> Adenosine 3',5'-bisphosphate + Acyl-carrier protein (R01625, EC 2.7.8.7, 2.7.8.-). Catalysed by holo-[acyl-carrier protein] synthase: acpS (TH3_10205); 4'-phosphopantetheinyl transferase: TH3_13895, TH3_13825.
  Pyruvate => (S)-2-Acetolactate. (S)-2-Acetolactate + CO2 <=> 2 Pyruvate (R00226, EC 2.2.1.6). Catalysed by acetolactate synthase I/II/III large subunit: TH3_11260, TH3_15150, TH3_19560; acetolactate synthase I/III small subunit: TH3_15155.
  (S)-2-Acetolactate => (R)-2,3-Dihydroxy-3-methylbutanoate. (R)-2,3-Dihydroxy-3-methylbutanoate + NADP+ <=> (S)-2-Acetolactate + NADPH + H+ (R04439, EC 1.1.1.86). Catalysed by ketol-acid reductoisomerase: TH3_15160.
  (R)-2,3-Dihydroxy-3-methylbutanoate => 3-Methyl-2-oxobutanoic acid. (R)-2,3-Dihydroxy-3-methylbutanoate <=> 3-Methyl-2-oxobutanoic acid + H2O (R04441, EC 4.2.1.9). Catalysed by dihydroxy-acid dehydratase: TH3_07245, TH3_13660.
  Pantetheine => Pantetheine 4'-phosphate. ATP + Pantetheine <=> ADP + Pantetheine 4'-phosphate (R02971, EC 2.7.1.33). Catalysed by type III pantothenate kinase: TH3_10560.
  N-((R)-Pantothenoyl)-L-cysteine => (R)-4'-Phosphopantothenoyl-L-cysteine. ATP + N-((R)-Pantothenoyl)-L-cysteine <=> ADP + (R)-4'-Phosphopantothenoyl-L-cysteine (R04391, EC 2.7.1.33). Catalysed by type III pantothenate kinase: TH3_10560.

[Compounds on the reference map, across all species]
CoA; Pyruvate; L-Aspartate; Adenosine 3',5'-bisphosphate; L-Cysteine; beta-Alanine; Uracil; 3-Methyl-2-oxobutanoic acid; L-Valine; Acyl-carrier protein; 5,6-Dihydrouracil; (R)-Pantoate; Spermine; Pantetheine; Pantothenate; Dephospho-CoA; 2-Dehydropantoate; (R)-4-Dehydropantoate; (R)-3,3-Dimethylmalate; Pantetheine 4'-phosphate; 3-Ureidopropionate; D-4'-Phosphopantothenate; Apo-[acyl-carrier protein]; N-((R)-Pantothenoyl)-L-cysteine; (R)-2,3-Dihydroxy-3-methylbutanoate; (R)-4'-Phosphopantothenoyl-L-cysteine; 3-Aminopropanal; Pantothenol; (S)-2-Acetolactate; (R)-4-Phosphopantoate

[Modules complete in this genome]
  Valine/isoleucine biosynthesis, pyruvate => valine / 2-oxobutanoate => isoleucine (M00019)
  Pyrimidine degradation, uracil => beta-alanine, thymine => 3-aminoisobutanoate (M00046)
  Coenzyme A biosynthesis, pantothenate => CoA (M00120)

[Related pathways]
  Glycolysis / Gluconeogenesis; Pyrimidine metabolism; Alanine, aspartate and glutamate metabolism; Cysteine and methionine metabolism; Arginine and proline metabolism; beta-Alanine metabolism; Propanoate metabolism
